phosphatidylglycerol biosynthesis II (non-plastidic)

Organism: Mimulus guttatus
Source: MguttatusCyc enzyme list, placed on PMN pathways by enzyme name (computationally predicted pathway/genome database)

Identifier: PWY4FS-8
Pathway class: Phosphatidylglycerol Biosynthesis
Sub-pathways: CDP-diacylglycerol biosynthesis I
Evidence in the reference record: computational

Summary (from the reference record of this pathway):
The biosynthesis of phosphatidylglycerol occurs at three subcellular locations, chloroplast, mitochondrion and ER. The chloroplastidic pathway (phosphatidylglycerol biosynthesis I (plastidic)) utilizes acyl-ACP as the acyl-donor [PMID 16774646], whereas the non-chloroplastidic pathway (depicted here) uses acyl-CoA as the acyl-donor.

Reactions in order:
[CDP-diacylglycerol biosynthesis I]
1. glycerone phosphate + NAD(P)H + H+ => sn-glycerol 3-phosphate + NAD(P)+ (EC 1.1.1.94; GLYC3PDEHYDROGBIOSYN-RXN)
   no enzyme is linked to this step in the database
2. an acyl-CoA + sn-glycerol 3-phosphate => a 2-lysophosphatidate + coenzyme A (EC 2.3.1.15; RXN-1381)
   enzyme: acyl-CoA:sn-glycerol-3-phosphate 1-O-acyltransferase, encoded by Migut.O00899, Migut.E00743, Migut.M00495, Migut.M00497, Migut.J00189, Migut.N01350, Migut.N00266, Migut.H00880, Migut.N00265, Migut.G00541, Migut.G00542, Migut.F00761
3. an acyl-CoA + a 2-lysophosphatidate => a phosphatidate + coenzyme A (EC 2.3.1.51; RXN-1623)
   enzyme: acyl-CoA:1-acyl-sn-glycerol-3-phosphate 2-O-acyltransferase, encoded by Migut.D00594, Migut.C00795, Migut.K00321, Migut.K00071, Migut.B00266, Migut.M01769, Migut.N00520, Migut.N03135, Migut.J01783, Migut.C00683
4. CTP + a phosphatidate + H+ => a CDP-diacylglycerol + diphosphate (EC 2.7.7.41; CDPDIGLYSYN-RXN)
   enzyme: CTP:phosphatidate cytidyltransferase, encoded by Migut.B01596, Migut.O00470, Migut.M01707, Migut.O00723, Migut.M02015, Migut.N00236, Migut.G01043, Migut.G00424
5. a CDP-diacylglycerol + sn-glycerol 3-phosphate => CMP + a phosphatidylglycerophosphate + H+ (EC 2.7.8.5; PHOSPHAGLYPSYN-RXN)
   enzyme: phosphatidylglycerophosphate synthase, encoded by Migut.F01785, Migut.F02010
6. a phosphatidylglycerophosphate + H2O => a phosphatidylglycerol + phosphate (EC 3.1.3.27; PGPPHOSPHA-RXN)
   enzyme: phosphatidylglycerophosphatase, encoded by Migut.M00513

Genes (33): Migut.O00899, Migut.E00743, Migut.M00495, Migut.M00497, Migut.J00189, Migut.N01350, Migut.N00266, Migut.H00880, Migut.N00265, Migut.G00541, Migut.G00542, Migut.F00761, Migut.D00594, Migut.C00795, Migut.K00321, Migut.K00071, Migut.B00266, Migut.M01769, Migut.N00520, Migut.N03135, Migut.J01783, Migut.C00683, Migut.B01596, Migut.O00470, Migut.M01707, Migut.O00723, Migut.M02015, Migut.N00236, Migut.G01043, Migut.G00424, Migut.F01785, Migut.F02010, Migut.M00513
